Organism: Chryseobacterium panacisoli. Proteins placed by automatic annotation (unreviewed entries).

Sub-pathway: 5-aminolevulinate from L-glutamyl-tRNA(Glu)
Step 1 of 2: glutamyl-tRNA reductase (EC 1.2.1.70). Genes: hemA (FW781_11430, A0A5D8ZM15)
  (S)-4-amino-5-oxopentanoate + tRNA(Glu) + NADP(+) = L-glutamyl-tRNA(Glu) + NADPH + H(+) [RHEA:12344]
Step 2 of 2: glutamate-1-semialdehyde 2,1-aminomutase (EC 5.4.3.8). Genes: hemL (FW781_06690, A0A5D8ZYY1)
  (S)-4-amino-5-oxopentanoate = 5-aminolevulinate [RHEA:14265]

Sub-pathway: coproporphyrinogen-III from 5-aminolevulinate
Step 1 of 4: porphobilinogen synthase (EC 4.2.1.24). Genes: hemB (FW781_07330, A0A5D8ZYX6)
  2 5-aminolevulinate = porphobilinogen + 2 H2O + H(+) [RHEA:24064]
Step 4 of 4: uroporphyrinogen decarboxylase (EC 4.1.1.37). Genes: hemE (FW781_11415, A0A5D8ZNN6)
  uroporphyrinogen III + 4 H(+) = coproporphyrinogen III + 4 CO2 [RHEA:19865]

Sub-pathway: protoporphyrinogen-IX from coproporphyrinogen-III (AdoMet route)
Step 1 of 1: coproporphyrinogen dehydrogenase (EC 1.3.98.3). Genes: hemN (FW781_13610, A0A5D8ZL88)
  coproporphyrinogen III + 2 S-adenosyl-L-methionine = protoporphyrinogen IX + 2 5'-deoxyadenosine + 2 L-methionine + 2 CO2 [RHEA:15425]

Sub-pathway: protoporphyrin-IX from protoporphyrinogen-IX
Step 1 of 1. Genes: FW781_14365 (A0A5D8ZL14)
  protoporphyrinogen IX + 3 A = protoporphyrin IX + 3 AH2 [RHEA:62000]

Pathway: protoporphyrin-IX biosynthesis (porphyrin-containing compound metabolism) in Chryseobacterium panacisoli.
